Organism: Brassica napus
Source: MapMan bin assignment (PLAZA 5.0)

Regulatory protein (6):
A04p23500, A08p35910, A10p05260, C03p20320, C05p04850, C08p02660

Regulatory protein (7):
A07p08200, A08p08270, A09p32120, A10p12670, C06p11600, C07p12350, C09p46070

MapMan bin: Cell cycle organisation > mitosis and meiosis > sister chromatid separation > meiosis II spindle orientation
Identifier: 13.3.4.6
Parent bin: Cell cycle organisation > mitosis and meiosis > sister chromatid separation
Child terms with annotated genes: Cell cycle organisation > mitosis and meiosis > sister chromatid separation > meiosis II spindle orientation > regulatory protein (JASON) (6); Cell cycle organisation > mitosis and meiosis > sister chromatid separation > meiosis II spindle orientation > regulatory protein (PS1) (7)
